Organism: Pontibacillus yanchengensis Y32. Proteins placed by automatic annotation (unreviewed entries).

Sub-pathway: D-alanine from L-alanine
Step 1 of 1: alanine racemase (EC 5.1.1.1). Genes: N782_15830 (A0A0A2TCU9)
  L-alanine = D-alanine [RHEA:20249]

Pathway: D-alanine biosynthesis (amino-acid biosynthesis) in Pontibacillus yanchengensis Y32.
